One subsystem of EMBL GEMs Marinovum algicola DG 898, a genome-scale metabolic model of Marinovum algicola DG 898: 73 reactions and 97 genes.
The model file names no subsystems; reactions are grouped by the subsystem or pathway that their identifiers have in BiGG, VMH, KEGG or MetaCyc, so a group may be only a fragment of its pathway.

1. 2 Phosphoglycolate transport inout via proton symport
   H+ [extracellular space] + 2-Phosphoglycolate [extracellular space] <=> 2-Phosphoglycolate [cytosol] + H+ [cytosol]

2. 3  AMP transport inout via proton symport
   3'-AMP [extracellular space] + H+ [extracellular space] <=> H+ [cytosol] + 3'-AMP [cytosol]

3. 3  CMP transport in via proton symport
   3'-cmp [extracellular space] + H+ [extracellular space] <=> H+ [cytosol] + 3'-cmp [cytosol]

4. Guanosine 3  phsophate transport inout via proton symport
   3'-GMP [extracellular space] + H+ [extracellular space] <=> H+ [cytosol] + 3'-GMP [cytosol]

5. 3  UMP transport in via proton symport
   3'-UMP [extracellular space] + H+ [extracellular space] <=> H+ [cytosol] + 3'-UMP [cytosol]

6. L arabinitol transport via passive diffusion
   L Arabinitol [extracellular space] <=> L Arabinitol [cytosol]

7. L-alanine transport via ABC system
   ATP [cytosol] + H2O [cytosol] + L-Alanine [extracellular space] => ADP [cytosol] + L-Alanine [cytosol] + H+ [cytosol] + Phosphate [cytosol]
   Genes: BMW90_RS15925 and BMW90_RS06325 and BMW90_RS14230 and BMW90_RS21020 and WP_048533622.1

8. L-arabinose transport via ABC system, EC 3.6.3.17
   ATP [cytosol] + H2O [cytosol] + L-Arabinose [extracellular space] => ADP [cytosol] + L-Arabinose [cytosol] + H+ [cytosol] + Phosphate [cytosol]
   Genes: BMW90_RS11420

9. Butanediol transport inout via proton symport
   H+ [extracellular space] + R R 2 3 Butanediol [extracellular space] => H+ [cytosol] + R R 2 3 Butanediol [cytosol]

10. Butanesulfonate transport via ABC system
   ATP [cytosol] + H2O [cytosol] + Butanesulfonate [extracellular space] => ADP [cytosol] + H+ [cytosol] + Phosphate [cytosol] + Butanesulfonate [cytosol]
   Genes: BMW90_RS02545 and BMW90_RS17220 and WP_048535329.1

11. Cadminum transport out via antiport
   Cadmium [cytosol] + H+ [extracellular space] + Potassium [extracellular space] => H+ [cytosol] + Potassium [cytosol] + Cadmium [extracellular space]
   Genes: WP_048535551.1

12. Choline sulfate transport in via ABC system
   ATP [cytosol] + H2O [cytosol] + Choline sulfate [extracellular space] => ADP [cytosol] + H+ [cytosol] + Phosphate [cytosol] + Choline sulfate [cytosol]

13. Citrate transport in via Ni complex
   Citrate [extracellular space] + H+ [extracellular space] + Nickel [extracellular space] => Citrate [cytosol] + H+ [cytosol] + Nickel [cytosol]

14. Cobalt (Co+2) transport via diffusion (extracellular to cytoplasm)
   Co2+ [cytosol] <=> Co2+ [extracellular space]
   Genes: WP_048531116.1

15. Copper export via ATPase, EC 3.6.3.4
   ATP [cytosol] + Cu2+ [cytosol] + H2O [cytosol] => ADP [cytosol] + H+ [cytosol] + Phosphate [cytosol] + Cu2+ [extracellular space]
   Genes: WP_048535063.1

16. Diacetyl transport out via proton antiport
   H+ [extracellular space] + Diacetyl [cytosol] => H+ [cytosol] + Diacetyl [extracellular space]

17. D-alanine transport via proton symport
   D-Alanine [extracellular space] + H+ [extracellular space] <=> D-Alanine [cytosol] + H+ [cytosol]
   Genes: WP_048529386.1

18. Dextrin transport in via proton symport
   H+ [extracellular space] + Dextrin [extracellular space] => H+ [cytosol] + Dextrin [cytosol]

19. 1-deoxy-d-xyluose transport
   1-deoxy-D-xylulose [extracellular space] <=> 1-deoxy-D-xylulose [periplasm]

20. Ethanesulfonate transport via ABC system
   ATP [cytosol] + H2O [cytosol] + Ethanesulfonate [extracellular space] => ADP [cytosol] + H+ [cytosol] + Phosphate [cytosol] + Ethanesulfonate [cytosol]
   Genes: BMW90_RS02545 and BMW90_RS17220 and WP_048535329.1

21. Iron (II) transport via ABC system
   ATP [cytosol] + H2O [cytosol] + Fe2+ [extracellular space] => ADP [cytosol] + Fe2+ [cytosol] + H+ [cytosol] + Phosphate [cytosol]
   Genes: WP_048533760.1 or (WP_048533535.1 and WP_082154366.1)

22. Iron (III) transport via ABC system, EC 3.6.3.30
   ATP [cytosol] + H2O [cytosol] + Fe3+ [extracellular space] => ADP [cytosol] + Fe3+ [cytosol] + H+ [cytosol] + Phosphate [cytosol]
   Genes: WP_048533535.1 and WP_082154366.1

23. D-fructose transport via PEP:Pyr PTS
   Phosphoenolpyruvate [cytosol] + D-Fructose [extracellular space] => D-Fructose 1-phosphate [cytosol] + Pyruvate [cytosol]
   Genes: BMW90_RS07725

24. D-galactonate transport via proton symport, reversible
   D-Galactonate [extracellular space] + H+ [extracellular space] <=> D-Galactonate [cytosol] + H+ [cytosol]

25. Galactarate transport in via proton symport
   H+ [extracellular space] + D Galactarate [extracellular space] => H+ [cytosol] + D Galactarate [cytosol]

26. Galactitol transport via PEP:Pyr PTS
   Phosphoenolpyruvate [cytosol] + Galactitol [extracellular space] => Galactitol 1-phosphate [cytosol] + Pyruvate [cytosol]

27. D-glucose transport via ABC system, EC 3.6.3.17
   ATP [cytosol] + H2O [cytosol] + D-Glucose [extracellular space] => ADP [cytosol] + D-Glucose [cytosol] + H+ [cytosol] + Phosphate [cytosol]
   Genes: WP_048534256.1 and WP_048535756.1 and WP_048535758.1

28. Glycine transport via ABC system
   ATP [cytosol] + H2O [cytosol] + Glycine [periplasm] => ADP [cytosol] + Glycine [cytosol] + H+ [cytosol] + Phosphate [cytosol]
   Genes: (BMW90_RS00280 and WP_048529648.1 and BMW90_RS00295 and WP_048534460.1) or (BMW90_RS06325 and WP_048531730.1 and BMW90_RS06335 and BMW90_RS06340 and WP_048535845.1)

29. Glycine betaine transport via proton symport, reversible
   Glycine betaine [extracellular space] + H+ [extracellular space] <=> Glycine betaine [cytosol] + H+ [cytosol]
   Genes: BMW90_RS00775

30. Sn-Glycerol 3-phosphate transport via ABC system, EC 3.6.3.20
   ATP [cytosol] + H2O [cytosol] + Glycerol 3-phosphate [extracellular space] => ADP [cytosol] + Glycerol 3-phosphate [cytosol] + H+ [cytosol] + Phosphate [cytosol]
   Genes: (BMW90_RS11035 and WP_048534356.1 and BMW90_RS18580) or (WP_048534359.1 and WP_048534716.1 and ugpA and ugpE)

31. Hexadecanoate transport via proton symport
   H+ [periplasm] + Hexadecanoate (n-C16:0) [periplasm] => H+ [cytosol] + Hexadecanoate (n-C16:0) [cytosol]
   Genes: WP_048530222.1

32. Hexanesulfonate transport via ABC system
   ATP [cytosol] + H2O [cytosol] + Hexanesulfonate [extracellular space] => ADP [cytosol] + H+ [cytosol] + Phosphate [cytosol] + Hexanesulfonate [cytosol]
   Genes: BMW90_RS02545 and BMW90_RS17220 and WP_048535329.1

33. L-isoleucine transport via ABC system
   ATP [cytosol] + H2O [cytosol] + L-Isoleucine [extracellular space] => ADP [cytosol] + H+ [cytosol] + L-Isoleucine [cytosol] + Phosphate [cytosol]
   Genes: BMW90_RS15925 and BMW90_RS06325 and BMW90_RS14230 and BMW90_RS21020 and WP_048533622.1

34. Inositol transport in via ABC transport
   ATP [cytosol] + H2O [cytosol] + Myo-Inositol [extracellular space] => ADP [cytosol] + H+ [cytosol] + Myo-Inositol [cytosol] + Phosphate [cytosol]
   Genes: WP_048534382.1 and WP_048534383.1 and WP_048534386.1 and WP_082154638.1

35. Inositol transport in via proton symport
   H+ [extracellular space] + Myo-Inositol [extracellular space] <=> H+ [cytosol] + Myo-Inositol [cytosol]

36. Isethionate transport via ABC system
   ATP [cytosol] + H2O [cytosol] + Isethionate [extracellular space] => ADP [cytosol] + H+ [cytosol] + Phosphate [cytosol] + Isethionate [cytosol]
   Genes: BMW90_RS02545 and BMW90_RS17220 and WP_048535329.1

37. Lactose transport via ABC system (import)
   ATP [cytosol] + H2O [cytosol] + Lactose [extracellular space] => ADP [cytosol] + H+ [cytosol] + Lactose [cytosol] + Phosphate [cytosol]
   Genes: BMW90_RS21875 and WP_048535694.1 and BMW90_RS19605

38. L-leucine transport via ABC system
   ATP [cytosol] + H2O [cytosol] + L-Leucine [extracellular space] => ADP [cytosol] + H+ [cytosol] + L-Leucine [cytosol] + Phosphate [cytosol]
   Genes: (WP_028288587.1 and WP_028288589.1 and BMW90_RS06345 and BMW90_RS14225 and WP_048532355.1) or (BMW90_RS15925 and BMW90_RS06325 and BMW90_RS14230 and BMW90_RS21020 and WP_048533622.1)

39. L lysine transport out via proton antiport reversible
   L-Lysine [cytosol] + H+ [extracellular space] => H+ [cytosol] + L-Lysine [extracellular space]
   Genes: WP_048531414.1

40. D malate transport in via proton symport
   H+ [extracellular space] + D-Malate [extracellular space] => H+ [cytosol] + D-Malate [cytosol]

41. Maltose transport via ABC system, EC 3.6.3.19
   ATP [cytosol] + H2O [cytosol] + Maltose [extracellular space] => ADP [cytosol] + H+ [cytosol] + Maltose [cytosol] + Phosphate [cytosol]
   Genes: WP_048534256.1 and WP_048535756.1 and WP_048535758.1

42. MALTHPabc
   ATP [cytosol] + H2O [cytosol] + Maltoheptaose [extracellular space] => ADP [cytosol] + H+ [cytosol] + Maltoheptaose [cytosol] + Phosphate [cytosol]
   Genes: WP_048534256.1 and WP_048535756.1 and WP_048535758.1

43. Magnesium transport in/out via permease (no H+)
   Magnesium [extracellular space] => Magnesium [cytosol]
   Genes: WP_048531116.1 or mgtE

44. Methanesulfonate transport via ABC system
   ATP [cytosol] + H2O [cytosol] + Methanesulfonate [extracellular space] => ADP [cytosol] + H+ [cytosol] + Methanesulfonate [cytosol] + Phosphate [cytosol]
   Genes: BMW90_RS02545 and BMW90_RS17220 and WP_048535329.1

45. NADH: quinone oxidoreductas, NQR-type
   4 H+ [cytosol] + Sodium [cytosol] + NADH [cytosol] + Ubiquinone-8 [cytosol] => NAD+ [cytosol] + Ubiquinol-8 [cytosol] + 3 H+ [periplasm] + Sodium [periplasm]
   Genes: WP_048534279.1 and WP_048534281.1 and BMW90_RS23025 and WP_048534283.1 and WP_048534285.1 and BMW90_RS23030

46. Sodium proton antiporter (H:NA is 2)
   Sodium [cytosol] + 2 H+ [extracellular space] => 2 H+ [cytosol] + Sodium [extracellular space]
   Genes: WP_048529879.1

47. Ammonia ireversible transport (periplasm)
   H+ [periplasm] + Ammonium [periplasm] => H+ [cytosol] + Ammonium [cytosol]
   Genes: BMW90_RS07315

48. O-antigen unit (O5) translocase
   H+ [periplasm] + Undecaprenyl diphosphate galactose-rhamnose-mannose-abequose-acetyl [cytosol] => H+ [cytosol] + Undecaprenyl diphosphate galactose-rhamnose-mannose-abequose-acetyl [periplasm]

49. O-antigen unit (O5) translocase
   Undecaprenyl diphosphate galactose-rhamnose-mannose-abequose-acetyl [periplasm] => Undecaprenyl diphosphate galactose-rhamnose-mannose-abequose-acetyl [extracellular space]

50. Octadecanoate transport via proton symport
   H+ [periplasm] + Octadecanoate (n-C18:0) [periplasm] => H+ [cytosol] + Octadecanoate (n-C18:0) [cytosol]
   Genes: WP_082154540.1

51. Octadecenoate transport via proton symport
   H+ [periplasm] + Octadecenoate (n-C18:1) [periplasm] => H+ [cytosol] + Octadecenoate (n-C18:1) [cytosol]
   Genes: WP_082154540.1

52. Pdima translocase
   Phthiocerol dimycocerosate A (Mtb) [cytosol] => Phthiocerol dimycocerosate A (Mtb) [extracellular space]

53. Phosphate transport via ABC system, EC 3.6.3.27
   ATP [cytosol] + H2O [cytosol] + Phosphate [extracellular space] => ADP [cytosol] + H+ [cytosol] + 2 Phosphate [cytosol]
   Genes: pstB

54. Putrescine transport via ABC system, EC 3.6.3.31
   ATP [cytosol] + H2O [cytosol] + Putrescine [extracellular space] => ADP [cytosol] + H+ [cytosol] + Phosphate [cytosol] + Putrescine [cytosol]
   Genes: (BMW90_RS04165 and BMW90_RS04160 and WP_048534700.1 and WP_048535006.1) or (BMW90_RS08170 and WP_048533295.1 and BMW90_RS08185 and BMW90_RS08190)

55. Agmatine/putrescine antiporter (periplasm)
   Putrescine [cytosol] + Agmatine [periplasm] <=> Agmatine [cytosol] + Putrescine [periplasm]
   Genes: WP_048529446.1

56. Raffinose transport in via proton symport
   H+ [extracellular space] + Raffinose [extracellular space] => H+ [cytosol] + Raffinose [cytosol]

57. D-ribose transport via ABC system, EC 3.6.3.17
   ATP [cytosol] + H2O [cytosol] + D-Ribose [extracellular space] => ADP [cytosol] + H+ [cytosol] + Phosphate [cytosol] + D-Ribose [cytosol]
   Genes: WP_048534256.1 and WP_048535756.1 and WP_048535758.1

58. L-serine transport via ABC system (periplasm)
   ATP [cytosol] + H2O [cytosol] + L-Serine [periplasm] => ADP [cytosol] + H+ [cytosol] + Phosphate [cytosol] + L-Serine [cytosol]
   Genes: BMW90_RS06325 and WP_048531730.1 and BMW90_RS06335 and BMW90_RS06340 and WP_048535845.1

59. Sulfate transport in via proton symport
   H+ [extracellular space] + Sulfate [extracellular space] => H+ [cytosol] + Sulfate [cytosol]
   Genes: BMW90_RS01145 or WP_048534835.1

60. Spermidine transport via ABC system, EC 3.6.3.31
   ATP [cytosol] + H2O [cytosol] + Spermidine [extracellular space] => ADP [cytosol] + H+ [cytosol] + Phosphate [cytosol] + Spermidine [cytosol]
   Genes: BMW90_RS04165 and BMW90_RS04160 and WP_048534700.1 and WP_048535006.1

61. Sulfur diffusion
   Sulfur [extracellular space] <=> Sulfur [cytosol]
   Genes: none (spontaneous)

62. Sucrose ABC transporter (periplasm)
   ATP [cytosol] + H2O [cytosol] + Sucrose [periplasm] => ADP [cytosol] + H+ [cytosol] + Phosphate [cytosol] + Sucrose [cytosol]
   Genes: WP_048531768.1 and BMW90_RS06475 and WP_048531773.1 and WP_048535869.1

63. Sulfoacetate transport via ABC system
   ATP [cytosol] + H2O [cytosol] + Sulfoacetate [extracellular space] => ADP [cytosol] + H+ [cytosol] + Phosphate [cytosol] + Sulfoacetate [cytosol]
   Genes: BMW90_RS02545 and BMW90_RS17220 and WP_048535329.1

64. Tartrate/succinate antiporter
   Succinate [cytosol] + L-tartrate [extracellular space] <=> L-tartrate [cytosol] + Succinate [extracellular space]

65. Taurine transport via ABC system, EC 3.6.3.36
   ATP [cytosol] + H2O [cytosol] + Taurine [extracellular space] => ADP [cytosol] + H+ [cytosol] + Phosphate [cytosol] + Taurine [cytosol]
   Genes: (BMW90_RS00700 and WP_048529781.1 and BMW90_RS00695) or (BMW90_RS02545 and BMW90_RS17220 and WP_048535329.1)

66. Thiamine transport via ABC system
   ATP [cytosol] + H2O [cytosol] + Thiamin [extracellular space] => ADP [cytosol] + H+ [cytosol] + Phosphate [cytosol] + Thiamin [cytosol]
   Genes: WP_048533042.1 and WP_048533044.1 and WP_048533045.1

67. Trehalose  transport via ABC system
   ATP [cytosol] + H2O [cytosol] + Trehalose [extracellular space] => ADP [cytosol] + H+ [cytosol] + Phosphate [cytosol] + Trehalose [cytosol]
   Genes: WP_048534256.1 and WP_048535756.1 and WP_048535758.1

68. Uracil transport in via proton symport
   H+ [extracellular space] + Uracil [extracellular space] => H+ [cytosol] + Uracil [cytosol]
   Genes: BMW90_RS16055

69. L-valine transport via ABC system
   ATP [cytosol] + H2O [cytosol] + L-Valine [extracellular space] => ADP [cytosol] + H+ [cytosol] + Phosphate [cytosol] + L-Valine [cytosol]
   Genes: BMW90_RS15925 and BMW90_RS06325 and BMW90_RS14230 and BMW90_RS21020 and WP_048533622.1

70. Xanthine transport in via proton symport
   H+ [extracellular space] + Xanthine [extracellular space] => H+ [cytosol] + Xanthine [cytosol]
   Genes: BMW90_RS13970 or WP_048535128.1

71. D-xylose transport via ABC system
   ATP [cytosol] + H2O [cytosol] + D-Xylose [extracellular space] => ADP [cytosol] + H+ [cytosol] + Phosphate [cytosol] + D-Xylose [cytosol]
   Genes: (BMW90_RS12310 and WP_048534891.1 and WP_082154395.1) or (WP_048534256.1 and WP_048535756.1 and WP_048535758.1) or (WP_048535103.1 and WP_048535104.1 and WP_048535140.1) or (WP_048530072.1 and WP_048530074.1 and WP_048530078.1 and WP_048535792.1 and WP_082154634.1)

72. D-xylose transport in via proton symport
   H+ [extracellular space] + D-Xylose [extracellular space] => H+ [cytosol] + D-Xylose [cytosol]
   Genes: WP_048529552.1

73. Zinc transport out via antiport
   Zinc [cytosol] + H+ [extracellular space] + Potassium [extracellular space] => H+ [cytosol] + Potassium [cytosol] + Zinc [extracellular space]
   Genes: WP_048535551.1

Genes: WP_048529446.1, BMW90_RS15925, BMW90_RS06325, BMW90_RS14230, BMW90_RS21020, WP_048533622.1, BMW90_RS11420, BMW90_RS02545, BMW90_RS17220, WP_048535329.1, WP_048535551.1, WP_048531116.1, WP_048535063.1, WP_048529386.1, WP_048533760.1, WP_048533535.1, WP_082154366.1, BMW90_RS07725, WP_048534256.1, WP_048535756.1, WP_048535758.1, BMW90_RS00280, WP_048529648.1, BMW90_RS00295, WP_048534460.1, WP_048531730.1, BMW90_RS06335, BMW90_RS06340, WP_048535845.1, BMW90_RS00775, BMW90_RS11035, WP_048534356.1, BMW90_RS18580, WP_048534359.1, WP_048534716.1, ugpA, ugpE, WP_048530222.1, WP_048534382.1, WP_048534383.1, WP_048534386.1, WP_082154638.1, BMW90_RS21875, WP_048535694.1, BMW90_RS19605, WP_028288587.1, WP_028288589.1, BMW90_RS06345, BMW90_RS14225, WP_048532355.1, WP_048531414.1, mgtE, WP_048534279.1, WP_048534281.1, BMW90_RS23025, WP_048534283.1, WP_048534285.1, BMW90_RS23030, WP_048529879.1, BMW90_RS07315, WP_082154540.1, pstB, BMW90_RS04165, BMW90_RS04160, WP_048534700.1, WP_048535006.1, BMW90_RS08170, WP_048533295.1, BMW90_RS08185, BMW90_RS08190, BMW90_RS01145, WP_048534835.1, WP_048531768.1, BMW90_RS06475, WP_048531773.1, WP_048535869.1, BMW90_RS00700, WP_048529781.1, BMW90_RS00695, WP_048533042.1, WP_048533044.1, WP_048533045.1, BMW90_RS16055, BMW90_RS13970, WP_048535128.1, BMW90_RS12310, WP_048534891.1, WP_082154395.1, WP_048535103.1, WP_048535104.1, WP_048535140.1, WP_048530072.1, WP_048530074.1, WP_048530078.1, WP_048535792.1, WP_082154634.1, WP_048529552.1

Subsystem: Transport